Pyrimidine degradation in Caminicella sporogenes HV-G

Genome GCF_030166575.1 (Clostridia); 3 of 7 orthologous groups present.

- RidA, Enamine deaminase RidA (COG0251; EC 3.5.99.10): QNI18_RS09220 (WP_072965654.1, 127 aa)
- NfnB, Malonic semialdehyde reductase (COG0778; EC 1.1.1.298): QNI18_RS11605 (WP_284552635.1, 212 aa)
- UraA, Xanthine/uracil permease (COG2233): QNI18_RS03640 (WP_284553269.1, 412 aa)
Not found in this genome: SsuD (COG2141), PncA (COG1335), YdfG (COG4221), RutF (COG1853)
